One subsystem of Path2Models BMID000000140925, a genome-scale metabolic model of Desulfatibacillum alkenivorans (strain AK-01): 3 reactions and 3 genes.
The model assigns no subsystems; reactions are grouped by the KEGG pathway of their KEGG reaction, so a group may be only a fragment of its pathway. Arrows are two-way because the pipeline did not curate directions.

- 3-methyl-2-oxobutanoate + L-glutamate <=> L-valine zwitterion + 2-oxoglutarate in the intracellular. L-Valine:2-oxoglutarate aminotransferase (EC 2.6.1.42, 2.6.1.6), encoded by Dalk_0389 or Dalk_1230 or MetaCyc_GHP2_391_MONOMER.
- 2-oxoglutarate + L-isoleucine zwitterion <=> (S)-3-methyl-2-oxovalerate + L-glutamate in the intracellular. L-Isoleucine:2-oxoglutarate aminotransferase (EC 2.6.1.42, 2.6.1.67), encoded by Dalk_0389 or Dalk_1230 or MetaCyc_GHP2_391_MONOMER.
- 4-methyl-2-oxopentanoate + L-glutamate <=> L-leucine zwitterion + 2-oxoglutarate in the intracellular. L-Leucine:2-oxoglutarate aminotransferase (EC 2.6.1.42, 2.6.1.6, 2.6.1.67), encoded by Dalk_0389 or Dalk_1230 or MetaCyc_GHP2_391_MONOMER.

Genes: Dalk_0389, Dalk_1230, MetaCyc_GHP2_391_MONOMER

Subsystem: Glucosinolate biosynthesis